Path2Models BMID000000140638: Starch and sucrose metabolism
Organism: Nematostella vectensis
18 reactions and 18 genes.
The model assigns no subsystems; reactions are grouped by the KEGG pathway of their KEGG reaction, so a group may be only a fragment of its pathway. Arrows are two-way because the pipeline did not curate directions.

- beta-D-fructofuranose 6-phosphate(2-) <-> alpha-D-glucose 6-phosphate(2-) in the intracellular. alpha-D-Glucose 6-phosphate ketol-isomerase (EC 5.3.1.9), encoded by NEMVE_v1g189712. KEGG R02740.
- alpha-D-glucose 6-phosphate(2-) <-> alpha-D-glucose 1-phosphate(2-) in the intracellular. alpha-D-Glucose 1-phosphate 1,6-phosphomutase (EC 5.4.2.10, 5.4.2.2, 5.4.2.5, 5.4.2.6, 5.4.2.8), encoded by NEMVE_v1g163252 or NEMVE_v1g235307. KEGG R00959.
- H(+) + diphosphate(3-) + UDP-D-glucose(2-) <-> H(+) + UTP (3-) + alpha-D-glucose 1-phosphate(2-) in the intracellular. UTP:alpha-D-glucose-1-phosphate uridylyltransferase (EC 2.7.7.9), encoded by NEMVE_v1g178554. KEGG R00289.
- H2O + UDP-D-glucose(2-) <-> 2 H(+) + UMP(2-) + alpha-D-glucose 1-phosphate(2-) in the intracellular. UDP-glucose glucophosphohydrolase (EC 3.6.1.45, 3.6.1.8, 3.6.1.9), encoded by NEMVE_v1g213276. KEGG R00287.
- linear maltodextrin + alpha-D-glucose 1-phosphate(2-) <-> starch + phosphate in the intracellular. 1,4-alpha-D-Glucan:orthophosphate alpha-D-glucosyltransferase (EC 2.4.1.1), encoded by NEMVE_v1g246875. KEGG R02111, R06185.
- linear maltodextrin <-> starch in the intracellular. 1,4-alpha-D-Glucan:1,4-alpha-D-glucan 6-alpha-D-(1,4-alpha-D-glucano)-transferase (EC 2.4.1.18), encoded by NEMVE_v1g165393. KEGG R02110, R06186.
- starch <-> starch + H2O in the intracellular. 1,4-alpha-D-Glucan glucanohydrolase (EC 3.2.1.1), encoded by NEMVE_v1g244710. KEGG R02108, R06209.
- H(+) + alpha-D-glucose 6-phosphate(2-) + ADP <-> ATP + alpha-D-glucose in the intracellular. ATP:alpha-D-glucose 6-phosphotransferase (EC 2.7.1.1, 2.7.1.2), encoded by NEMVE_v1g229061 or NEMVE_v1g194144 or NEMVE_v1g230488. KEGG R01786.
- H2O + alpha-D-glucose 6-phosphate(2-) <-> phosphate + alpha-D-glucose in the intracellular. alpha-D-Glucose 6-phosphate phosphohydrolase (EC 3.1.3.9), encoded by NEMVE_v1g194144 or NEMVE_v1g229061 or NEMVE_v1g230488. KEGG R01788.
- sucrose + H2O <-> beta-D-fructofuranose + alpha-D-glucose in the intracellular. sucrose alpha-glucohydrolase (EC 3.2.1.20, 3.2.1.21, 3.2.1.22, 3.2.1.26, 3.2.1.48), encoded by NEMVE_v1g165897. KEGG R00802, R06088.
- maltose + H2O <-> 2 alpha-D-glucose in the intracellular. maltose glucohydrolase (EC 3.2.1.20), encoded by NEMVE_v1g165897. KEGG R00028, R06084.
- H(+) + ADP + beta-D-fructofuranose 6-phosphate(2-) <-> beta-D-fructofuranose + ATP in the intracellular. ATP:D-fructose 6-phosphotransferase (EC 2.7.1.1, 2.7.1.4), encoded by NEMVE_v1g229061. KEGG R00760, R00867.
- acceptor beta-D-glucuronoside + H2O <-> D-glucopyranuronate + a primary alcohol in the intracellular. beta-D-glucuronoside glucuronosohydrolase (EC 3.2.1.31), encoded by NEMVE_v1g163145 or NEMVE_v1g30997. KEGG R01478.
- acceptor beta-D-glucuronoside + UDP <-> a primary alcohol + UDP-alpha-D-glucuronate(3-) in the intracellular. UDPglucuronate beta-D-glucuronosyltransferase (acceptor-unspecific) (EC 2.4.1.17), encoded by NEMVE_v1g122091. KEGG R01383.
- H2O + UDP-D-glucose(2-) + 2 NAD(+) <-> 3 H(+) + 2 NADH(2-) + UDP-alpha-D-glucuronate(3-) in the intracellular. UDP-glucose:NAD+ 6-oxidoreductase (EC 1.1.1.22), encoded by NEMVE_v1g191320. KEGG R00286.
- H(+) + UDP-alpha-D-glucuronate(3-) <-> CO(2) + UDP-alpha-D-xylose in the intracellular. UDP-D-glucuronate carboxy-lyase (UDP-D-xylose-forming) (EC 4.1.1.35), encoded by NEMVE_v1g167691. KEGG R01384.
- maltose <-> D-glucopyranose + linear maltodextrin in the intracellular. 1,4-alpha-D-Glucan:1,4-alpha-D-glucan 4-alpha-D-glycosyltransferase (EC 2.4.1.25), encoded by NEMVE_v1g165897. KEGG R05196, R06069.
- UDP + linear maltodextrin <-> UDP-D-glucose(2-) + linear maltodextrin in the intracellular. UDP-glucose:glycogen 4-alpha-D-glucosyltransferase (EC 2.4.1.11), encoded by NEMVE_v1g164483. KEGG R00292, R06051.